Guanine degradation in Allobosea lupini

Class: Purine metabolism. Proteins placed by automatic annotation (unreviewed entries).

Sub-pathway: xanthine from guanine
Step 1 of 1: guanine deaminase (EC 3.5.4.3). Genes: SAMN04515666_102248 (A0A1H7KLG7)
  guanine + H2O + H(+) = xanthine + NH4(+) [RHEA:14665]
